# Alanine, aspartate and glutamate metabolism - Parerythrobacter aurantius
KEGG pathway paui00250
Organism: Parerythrobacter aurantius (Prokaryotes > Bacteria > Alphaproteobacteria > Parerythrobacter)
The steps and any description are KEGG's general ones. This genome's genes are matched to them by orthology.
Only part of this genome's gene assignments is listed here.
Class: Metabolism > Amino acid metabolism

Reactions:
L-Glutamate <=> Ammonia + 2-Oxoglutarate. L-Glutamate + NADP+ + H2O <=> 2-Oxoglutarate + Ammonia + NADPH + H+ (R00248, EC 1.4.1.13). Catalysed by glutamate synthase (NADPH) large chain: gltB (WAB17_06995).
L-Glutamine + 2-Oxoglutarate => L-Glutamate. 2 L-Glutamate + NADP+ <=> L-Glutamine + 2-Oxoglutarate + NADPH + H+ (R00114, EC 1.4.1.13). Catalysed by glutamate synthase (NADPH) large chain: gltB.
L-Glutamate => L-Glutamine. ATP + L-Glutamate + Ammonia <=> ADP + Orthophosphate + L-Glutamine (R00253, EC 6.3.1.2). Catalysed by glutamine synthetase: glnA (WAB17_01825).
L-Glutamine => Ammonia + L-Glutamate. L-Glutamine + H2O <=> L-Glutamate + Ammonia (R00256, EC 3.5.1.2, 6.3.5.5). Catalysed by carbamoyl-phosphate synthase large subunit: carB (WAB17_12515); carbamoyl-phosphate synthase small subunit: carA (WAB17_12525); phosphoribosylformylglycinamidine synthase subunit PurQ / glutaminase: purQ (WAB17_01040).
L-Glutamine => Carbamoyl phosphate. 2 ATP + L-Glutamine + HCO3- + H2O <=> 2 ADP + Orthophosphate + L-Glutamate + Carbamoyl phosphate (R00575, EC 6.3.5.5). Catalysed by carbamoyl-phosphate synthase large subunit: carB; carbamoyl-phosphate synthase small subunit: carA.
L-Glutamine => D-Glucosamine 6-phosphate. L-Glutamine + D-Fructose 6-phosphate <=> L-Glutamate + D-Glucosamine 6-phosphate (R00768, EC 2.6.1.16). Catalysed by glutamine---fructose-6-phosphate transaminase (isomerizing): glmS (WAB17_01050).
L-Glutamine => 5-Phosphoribosylamine. 5-Phosphoribosylamine + Diphosphate + L-Glutamate <=> L-Glutamine + 5-Phospho-alpha-D-ribose 1-diphosphate + H2O (R01072, EC 2.4.2.14). Catalysed by amidophosphoribosyltransferase: purF (WAB17_11205).
(S)-1-Pyrroline-5-carboxylate <=> L-Glutamate. (S)-1-Pyrroline-5-carboxylate + NAD+ + 2 H2O <=> L-Glutamate + NADH + H+ (R00707, EC 1.2.1.88). Catalysed by RHH-type transcriptional regulator, proline utilization regulon repressor / proline dehydrogenase / delta 1-pyrroline-5-carboxylate dehydrogenase: putA (WAB17_07800).
(S)-1-Pyrroline-5-carboxylate <=> L-Glutamate. (S)-1-Pyrroline-5-carboxylate + NADP+ + 2 H2O <=> L-Glutamate + NADPH + H+ (R00708, EC 1.2.1.88). Catalysed by RHH-type transcriptional regulator, proline utilization regulon repressor / proline dehydrogenase / delta 1-pyrroline-5-carboxylate dehydrogenase: putA.
Pyruvate => L-Alanine. L-Alanine + NAD+ + H2O <=> Pyruvate + Ammonia + NADH + H+ (R00396, EC 1.4.1.1). Catalysed by alanine dehydrogenase: ald (WAB17_07240).
L-Aspartate => Oxaloacetate. L-Aspartate + H2O + Oxygen <=> Oxaloacetate + Ammonia + Hydrogen peroxide (R00357, EC 1.4.3.16). Catalysed by L-aspartate oxidase: nadB (WAB17_07470).
L-Aspartate <=> L-Asparagine. ATP + L-Aspartate + L-Glutamine + H2O <=> AMP + Diphosphate + L-Asparagine + L-Glutamate (R00578, EC 6.3.5.4). Catalysed by asparagine synthase (glutamine-hydrolysing): WAB17_11395.
N6-(1,2-Dicarboxyethyl)-AMP => Fumarate. N6-(1,2-Dicarboxyethyl)-AMP <=> Fumarate + AMP (R01083, EC 4.3.2.2). Catalysed by adenylosuccinate lyase: purB (WAB17_10640).
N-(L-Arginino)succinate => Fumarate. N-(L-Arginino)succinate <=> Fumarate + L-Arginine (R01086, EC 4.3.2.1). Catalysed by argininosuccinate lyase: argH (WAB17_01400).
